A KEGG organism pathway
Organism: Heterocephalus glaber (naked mole-rat) (Eukaryotes > Animals > Mammals > Rodents)
Projected from a reference pathway through KEGG orthologs, so not all of it need apply to this organism.

Interactions and regulation (reference wiring, genes placed by orthology):
- Key: -> activation, -| inhibition, => induced expression, =| repressed expression, --- binding, -+- dissociation, ..> indirect effect, -/- lost interaction, ... state change.
- Apaf1 -> Casp9
- Casp9 -> Casp3/LOC101696390/101723884 [CASP3]
- Casp1 -> Bid/LOC101722472
- Tardbp -| ND1 group (ND1, ND2, ND3, ND4, ND4L, ND5, ND6, Ndufv1, Ndufv2, Ndufv3, Ndufa1, Ndufa2, Ndufa3, Coxfa4, Coxfa4l2, Ndufa5, Ndufa6, Ndufa7, Ndufa8, Ndufa9, Ndufa10, Ndufab1, Ndufa11, Ndufa12, Ndufa13, Ndufb1, Ndufb2, Ndufb3, Ndufb4, Ndufb5, Ndufb6, Ndufb7, Ndufb8, Ndufb9, Ndufb10, Ndufb11, Ndufs1, Ndufs2, Ndufs3, Ndufs4, Ndufs5, Ndufs6, Ndufs7, Ndufs8, Ndufc1, Ndufc2, 101707439 [NDUFB3])
- Bcl2l1/101720105 [BCL2L1] -/- Cycs group (Cycs, 101697060 [CYC], 101698192 [CYC], 101700356 [CYC], 101704529 [CYC], 101704956 [CYC], 101706454 [CYC], 101711005 [CYC], 101713105 [CYC], 101721536 [CYC], 101723798 [CYC], 101724567 [CYC])
- Cycs group -> Casp9
- Bax -> Cycs group (indirect effect)
- Bad -> Cycs group (indirect effect)
- Bcl2 --- Sod1
- Sod1 -> Superoxide/Hydrogen peroxide/Peroxynitrite
- Sod1 -| Bcl2; Tomm40l/Tomm40; Vdac1
- Sod1 -| Sdha group (Sdha, Sdhb, Sdhc, Sdhd); COX3 group (COX3, COX1, COX2, Cox4i1, Cox4i2, Cox5a, Cox5b, Cox6a1, Cox6a2, Cox6b1, Cox6b2, Cox6c, Cox7a1, Cox7a2l, Cox7b, Cox7b2, Cox7c, Cox8a, 101699151 [COX6C], LOC101708302, 101718512 [COX6C], 101723434 [COX7A], LOC101722775, 106010133 [COX7B], 101696752 [COX8]) (indirect effect)
- Superoxide/Hydrogen peroxide/Peroxynitrite -| Slc1a2
- Bcl2 -/- Cycs group
- Als2 --- Rac1
- Als2 -/- Rab5a
- Nos2 -> Nitric oxide
- Pink1 -> Prkn
- the complex of Tbk1 + Tank -> Smcr8 (phosphorylation)
- the complex of Tbk1 + Tank -/- Optn; Sqstm1
- Sqstm1 -/- Map1lc3b/Map1lc3a
- Optn -/- Map1lc3b/Map1lc3a
- Mtor -| the complex of Ulk1/Ulk2 + Atg13 + Rb1cc1/101721047 [RB1CC1] + Atg101 (phosphorylation)
- the complex of C9orf72 + Wdr41 + Smcr8 -> Rab8a/Rab39b
- Rab1a -/- C9orf72
- C9orf72 -/- the complex of Ulk1/Ulk2 + Atg13 + Rb1cc1/101721047 [RB1CC1] + Atg101
- Ambra1 -> the complex of Becn1/101713661 [BECN] + Pik3r4 + Nrbf2 + Pik3c3 + Atg14 (phosphorylation)
- the complex of Becn1/101713661 [BECN] + Pik3r4 + Nrbf2 + Pik3c3 + Atg14 -> 1-Phosphatidyl-1D-myo-inositol 3-phosphate
- 1-Phosphatidyl-1D-myo-inositol 3-phosphate -> Wipi1/Wipi2
- Atg2a/Atg2b --- Wipi1/Wipi2
- Sod1 -| the complex of Psma6 group (Psma6, Psma2, Psma4, Psma7, Psma8, Psma5, Psma1, Psma3, Psmb6, Psmb7, Psmb3, Psmb2, Psmb5, Psmb1, Psmb4) + Psmc2 group (Psmc2, Psmc1, Psmc4, Psmc6, Psmc3, Psmc5, Psmd2, Psmd1, Psmd3, Psmd9, Psmd12, Psmd11, Psmd6, Psmd7, Psmd13, Psmd4, Psmd14, Psmd8, Adrm1, 101722306 [PSMC1]) (phosphorylation)
- Sod1 -/- Ppp3ca group (Ppp3ca, Ppp3cb, Ppp3cc, Ppp3r1, Ppp3r2)
- Sod1 -| Derl1
- Ppp3ca group -/- Tardbp
- Tardbp -| the complex of Psma6 group + Psmc2 group (indirect effect)
- the complex of Ulk1/Ulk2 + Atg13 + Atg101 -> the complex of Becn1/101713661 [BECN] + Pik3r4 + Nrbf2 + Pik3c3 + Atg14 (phosphorylation)
- Ncbp1 --- RNA
- Nxf1/Nxf2b --- RNA
- Alyref --- RNA
- Nxt1/Nxt2/101723716 [NXT1_2] --- RNA
- Srsf3/Srsf7 --- RNA
- the complex of Prkn + Hdac6 -> Tardbp (ubiquitination)
- Tardbp -/- RNA
- Fus -/- RNA
- Atxn2l/Atxn2 -/- RNA
- Hnrnpa3 group (Hnrnpa3, Hnrnpa1, Hnrnpa2b1, 101703162 [HNRNPA1_3], 101726433 [HNRNPA1_3], 106007802 [HNRNPA1_3]) -/- RNA
- L-Glutamate -> Gria1 group (Gria1, Gria2, Grin1, Grin2a, Grin2b, Grin2c, Grin2d)
- Sod1 -| Hspa5 (phosphorylation)
- Hspa5 -| Atf6; Ern1; Eif2ak3 (phosphorylation)
- Ern1 -> Xbp1/LOC101714834; Traf2
- Traf2 -> Map3k5; Caspase-12
- Atf6 => Ddit3
- Eif2ak3 -> Eif2s1
- Eif2s1 -> Atf4
- Atf4 => Ddit3
- Chchd10 -/- Tardbp
- Vapb -| Atf6 (phosphorylation)
- Tnf -> Tnfrsf1a/Tnfrsf1b
- Tnfrsf1a/Tnfrsf1b -> Daxx
- Daxx -> Map3k5
- Map3k5 -> Map2k3; Map2k6 (phosphorylation)
- Map2k6 -> Mapk11 group (Mapk11, Mapk12, Mapk13, Mapk14) (phosphorylation)
- Mapk11 group phosphorylates Nefl, Nefm and Nefh
- Nefh -| Kif5a group (Kif5a, Kif5c, Kif5b, Klc3, Klc2, Klc1, Klc4)
- Nefm -| Kif5a group
- Nefl -| Kif5a group
- Map2k3 -> Mapk11 group (phosphorylation)
- Nos1 -> Nitric oxide
- Nrg1 group (Nrg1, Nrg2, Nrg3, Nrg4) -/- Erbb4
- Copper -> Sod1
- Sod1 -> Hydrogen peroxide
- Gpx6 group (Gpx6, Gpx5, Gpx2, Gpx3, Gpx7, Gpx1, Gpx8) -> H2O
- Cat -> H2O
- Sod1 -> Hydroxyl radical
- Hydroxyl radical -| Nefl; Nefm; Nefh
- Sod1 -| Nefl
- Prph --- Nefl; Nefm; Nefh
- Sod1 -| the complex of Dctn1 group (Dctn1, Dctn2, Dctn3, Dctn4, Dctn5, Dctn6, Actr1b, Actr1a, Actr10) + Dnah5 group (Dnah5, Dnah3, Dnah10, Dnah8, Dnah11, Dnah2, Dnah17, Dnah9, Dnah12, Dnah6, Dnah7, Dnah1, Dnali1, Dnai1, Dnai2, Dnal1, Dnal4)

Genes:
- Sdha (101697591): succinate dehydrogenase complex flavoprotein subunit A [K00234; EC 1.3.5.1]
- Sdhb (101720891): succinate dehydrogenase complex iron sulfur subunit B [K00235; EC 1.3.5.1]
- Sdhc (101698043): succinate dehydrogenase complex subunit C [K00236]
- Sdhd (101702014): succinate dehydrogenase complex subunit D [K00237]
- Uqcrfs1 (101708594): cytochrome b-c1 complex subunit Rieske, mitochondrial [K00411; EC 7.1.1.8]
- CYTB (10201221): cytochrome b [K00412]
- Cyc1 (101700825): cytochrome c1, heme protein, mitochondrial [K00413]
- Uqcrc1 (101719627): cytochrome b-c1 complex subunit 1, mitochondrial [K00414]
- Uqcrc2 (101707508): cytochrome b-c1 complex subunit 2, mitochondrial [K00415]
- Uqcrh (101718708): cytochrome b-c1 complex subunit 6, mitochondrial [K00416]
- Uqcrb (101707358): cytochrome b-c1 complex subunit 7 [K00417]
- 101718608: cytochrome b-c1 complex subunit 7 [K00417]
- Uqcrq (101712532): cytochrome b-c1 complex subunit 8 [K00418]
- Uqcr10 (101708617): cytochrome b-c1 complex subunit 9 [K00419]
- Uqcr11 (101726493): cytochrome b-c1 complex subunit 10 [K00420]
- Gpx6 (101698217): glutathione peroxidase 6 [K00432; EC 1.11.1.9]
- Gpx5 (101698603): glutathione peroxidase 5 [K00432; EC 1.11.1.9]
- Gpx2 (101701418): glutathione peroxidase 2 [K00432; EC 1.11.1.9]
- Gpx3 (101701549): glutathione peroxidase 3 [K00432; EC 1.11.1.9]
- Gpx7 (101709505): glutathione peroxidase 7 [K00432; EC 1.11.1.9]
- Gpx1 (101710466): glutathione peroxidase 1 [K00432; EC 1.11.1.9]
- Gpx8 (101726259): glutathione peroxidase 8 (putative) [K00432; EC 1.11.1.9]
- Pik3c3 (101720820): phosphatidylinositol 3-kinase catalytic subunit type 3 [K00914; EC 2.7.1.137]
- Casp1 (101725179): caspase 1 [K01370; EC 3.4.22.36]
- Apaf1 (101706721): apoptotic peptidase activating factor 1 [K02084]
- ATP8 (10201213): ATP synthase F0 subunit 8 [K02125]
- ATP6 (10201211): ATP synthase F0 subunit 6 [K02126]
- Atp5pb (101696522): ATP synthase, H+ transporting, mitochondrial Fo complex subunit B1 [K02127]
- Atp5mc2 (101705180): ATP synthase, H+ transporting, mitochondrial Fo complex subunit C2 (subunit 9) [K02128]
- Atp5mc1 (101715991): ATP synthase, H+ transporting, mitochondrial Fo complex subunit C1 (subunit 9) [K02128]
- Atp5mc3 (101717922): ATP synthase, H+ transporting, mitochondrial Fo complex subunit C3 (subunit 9) [K02128]
- Atp5pf (101723785): ATP synthase, H+ transporting, mitochondrial Fo complex subunit F6 [K02131]
- Atp5f1a (101705806): ATP synthase, H+ transporting, mitochondrial F1 complex, alpha subunit 1, cardiac muscle [K02132]
- Atp5f1b (101701683): ATP synthase, H+ transporting, mitochondrial F1 complex, beta polypeptide [K02133; EC 7.1.2.2]
- Atp5f1d (101706462): ATP synthase, H+ transporting, mitochondrial F1 complex, delta subunit [K02134]
- Atp5f1e (101720946): ATP synthase, H+ transporting, mitochondrial F1 complex, epsilon subunit [K02135]
- 101724676: ATP synthase subunit epsilon-like protein, mitochondrial [K02135]
- Atp5f1c (101696648): ATP synthase, H+ transporting, mitochondrial F1 complex, gamma polypeptide 1 [K02136]
- Atp5po (101700501): ATP synthase, H+ transporting, mitochondrial F1 complex, O subunit [K02137]
- Atp5pd (101706195): ATP synthase, H+ transporting, mitochondrial Fo complex subunit D [K02138]
- Bad (101726042): BCL2 associated agonist of cell death [K02158]
- Bax (101713575): BCL2 associated X, apoptosis regulator [K02159]
- Bcl2 (101701667): BCL2, apoptosis regulator [K02161]
- LOC101696390 (101696390): caspase-3 [K02187; EC 3.4.22.56]
- Casp3 (101712867): caspase 3 [K02187; EC 3.4.22.56]
- 101723884: caspase-3-like [K02187; EC 3.4.22.56]
- COX1 (10201216): cytochrome c oxidase subunit I [K02256; EC 7.1.1.9]
- COX2 (10201212): cytochrome c oxidase subunit II [K02261]
- COX3 (10201210): cytochrome c oxidase subunit III [K02262]
- Cox4i1 (101705610): cytochrome c oxidase subunit 4 isoform 1, mitochondrial [K02263]
- Cox4i2 (101714003): cytochrome c oxidase subunit 4 isoform 2, mitochondrial [K02263]
- Cox5a (101714403): cytochrome c oxidase subunit 5A, mitochondrial [K02264]
- Cox5b (101714602): cytochrome c oxidase subunit 5B, mitochondrial [K02265]
- Cox6a1 (101698437): cytochrome c oxidase subunit 6A1, mitochondrial [K02266]
- Cox6a2 (101720122): cytochrome c oxidase subunit 6A2, mitochondrial [K02266]
- Cox6b1 (101697786): cytochrome c oxidase subunit 6B1 [K02267]
- Cox6b2 (101706975): cytochrome c oxidase subunit 6B2 [K02267]
- 101699151: cytochrome c oxidase subunit 6C-like [K02268]
- LOC101708302 (101708302): cytochrome c oxidase subunit 6C-like [K02268]
- Cox6c (101716380): cytochrome c oxidase subunit 6C [K02268]
- 101718512: cytochrome c oxidase subunit 6C-like [K02268]
- Cox7a1 (101715151): cytochrome c oxidase subunit 7A1, mitochondrial [K02270]
- Cox7a2l (101716432): cytochrome c oxidase subunit 7A-related protein, mitochondrial [K02270]
- 101723434: cytochrome c oxidase subunit 7A2, mitochondrial [K02270]
- Cox7b (101715696): cytochrome c oxidase subunit 7B, mitochondrial [K02271]
- Cox7b2 (101719726): cytochrome c oxidase subunit 7B, mitochondrial [K02271]
- LOC101722775 (101722775): cytochrome c oxidase subunit 7B, mitochondrial-like [K02271]
- 106010133: cytochrome c oxidase subunit 7B, mitochondrial-like [K02271]
- Cox7c (101713193): cytochrome c oxidase subunit 7C, mitochondrial [K02272]
- 101696752: cytochrome c oxidase subunit 8B, mitochondrial [K02273]
- Cox8a (101706868): cytochrome c oxidase subunit 8A, mitochondrial [K02273]
- Daxx (101717412): death domain associated protein [K02308]
- Psma1 (101724081): proteasome subunit alpha 1 [K02725; EC 3.4.25.1]
- Psma2 (101702709): proteasome subunit alpha 2 [K02726; EC 3.4.25.1]
- Psma3 (101704566): proteasome subunit alpha 3 [K02727; EC 3.4.25.1]
- Psma4 (101701639): proteasome subunit alpha 4 [K02728; EC 3.4.25.1]
- Psma5 (101699124): proteasome subunit alpha 5 [K02729; EC 3.4.25.1]
- Psma6 (101709607): proteasome subunit alpha 6 [K02730; EC 3.4.25.1]
- Psma7 (101697423): proteasome subunit alpha 7 [K02731; EC 3.4.25.1]
- Psma8 (101703620): proteasome subunit alpha 8 [K02731; EC 3.4.25.1]
- Psmb1 (101701261): proteasome subunit beta 1 [K02732; EC 3.4.25.1]
- Psmb2 (101712502): proteasome subunit beta 2 [K02734; EC 3.4.25.1]
- Psmb3 (101720602): proteasome subunit beta 3 [K02735; EC 3.4.25.1]
- Psmb4 (101720684): proteasome subunit beta 4 [K02736; EC 3.4.25.1]
- Psmb5 (101720045): proteasome subunit beta 5 [K02737; EC 3.4.25.1]
- Psmb6 (101712906): proteasome subunit beta 6 [K02738; EC 3.4.25.1]
- Psmb7 (101719491): proteasome subunit beta 7 [K02739; EC 3.4.25.1]
- Psmd2 (101711698): proteasome 26S subunit, non-ATPase 2 [K03028]
- Psmd4 (101702092): proteasome 26S subunit, non-ATPase 4 [K03029]
- Psmd14 (101697286): proteasome 26S subunit, non-ATPase 14 [K03030]
- Psmd8 (101706427): proteasome 26S subunit, non-ATPase 8 [K03031]
- Psmd1 (101699553): proteasome 26S subunit, non-ATPase 1 [K03032]
- Psmd3 (101700231): proteasome 26S subunit, non-ATPase 3 [K03033]
- Psmd12 (101714054): proteasome 26S subunit, non-ATPase 12 [K03035]
- Psmd11 (101724437): proteasome 26S subunit, non-ATPase 11 [K03036]
- Psmd6 (101703034): proteasome 26S subunit, non-ATPase 6 [K03037]
- Psmd7 (101709806): proteasome 26S subunit, non-ATPase 7 [K03038]
- Psmd13 (101698107): proteasome 26S subunit, non-ATPase 13 [K03039]
- Psmc2 (101721422): proteasome 26S subunit, ATPase 2 [K03061]
- Psmc1 (101698658): proteasome 26S subunit, ATPase 1 [K03062]
- 101722306: 26S protease regulatory subunit 4-like [K03062]
- Psmc4 (101717896): proteasome 26S subunit, ATPase 4 [K03063]
- Psmc6 (101716297): proteasome 26S subunit, ATPase 6 [K03064]
- Psmc3 (101706267): proteasome 26S subunit, ATPase 3 [K03065]
- Psmc5 (101710432): proteasome 26S subunit, ATPase 5 [K03066]
- Tnf (101718432): tumor necrosis factor [K03156]
- Tnfrsf1a (101698980): TNF receptor superfamily member 1A [K03158]
- Traf2 (101705156): TNF receptor associated factor 2 [K03173; EC 2.3.2.27]
- Eif2s1 (101723170): eukaryotic translation initiation factor 2 subunit alpha [K03237]
- Cat (101707368): catalase [K03781; EC 1.11.1.6]
- ND1 (10201222): NADH dehydrogenase subunit 1 [K03878; EC 7.1.1.2]
- ND2 (10201215): NADH dehydrogenase subunit 2 [K03879; EC 7.1.1.2]
- ND3 (10201214): NADH dehydrogenase subunit 3 [K03880; EC 7.1.1.2]
- ND4 (10201219): NADH dehydrogenase subunit 4 [K03881; EC 7.1.1.2]
- ND4L (10201217): NADH dehydrogenase subunit 4L [K03882; EC 7.1.1.2]
- ND5 (10201218): NADH dehydrogenase subunit 5 [K03883; EC 7.1.1.2]
- ND6 (10201220): NADH dehydrogenase subunit 6 [K03884; EC 7.1.1.2]
- Ndufs1 (101698993): NADH:ubiquinone oxidoreductase core subunit S1 [K03934; EC 7.1.1.2]
- Ndufs2 (101701670): NADH:ubiquinone oxidoreductase core subunit S2 [K03935; EC 7.1.1.2]
- Ndufs3 (101699222): NADH:ubiquinone oxidoreductase core subunit S3 [K03936; EC 7.1.1.2]
- Ndufs4 (101699557): NADH:ubiquinone oxidoreductase subunit S4 [K03937]
- Ndufs5 (101709385): NADH:ubiquinone oxidoreductase subunit S5 [K03938]
- Ndufs6 (101710541): NADH:ubiquinone oxidoreductase subunit S6 [K03939]
- Ndufs7 (101702397): NADH:ubiquinone oxidoreductase core subunit S7 [K03940; EC 7.1.1.2]
- Ndufs8 (101721961): NADH:ubiquinone oxidoreductase core subunit S8 [K03941; EC 7.1.1.2]
- Ndufv1 (101726275): NADH:ubiquinone oxidoreductase core subunit V1 [K03942; EC 7.1.1.2]
- Ndufv2 (101710102): NADH:ubiquinone oxidoreductase core subunit V2 [K03943; EC 7.1.1.2]
- Ndufv3 (101706205): NADH:ubiquinone oxidoreductase subunit V3 [K03944]
- Ndufa1 (106010407): NADH:ubiquinone oxidoreductase subunit A1 [K03945]
- Ndufa2 (101709230): NADH:ubiquinone oxidoreductase subunit A2 [K03946]
- Ndufa3 (101696601): NADH:ubiquinone oxidoreductase subunit A3 [K03947]
- Coxfa4 (101706227): NDUFA4, mitochondrial complex associated [K03948]
- Coxfa4l2 (101721074): NDUFA4, mitochondrial complex associated like 2 [K03948]
- Ndufa5 (101701548): NADH:ubiquinone oxidoreductase subunit A5 [K03949]
- Ndufa6 (101725381): NADH:ubiquinone oxidoreductase subunit A6 [K03950]
- Ndufa7 (101716235): NADH:ubiquinone oxidoreductase subunit A7 [K03951]
- Ndufa8 (101703248): NADH:ubiquinone oxidoreductase subunit A8 [K03952]
- Ndufa9 (101725535): NADH:ubiquinone oxidoreductase subunit A9 [K03953]
- Ndufa10 (101698851): NADH:ubiquinone oxidoreductase subunit A10 [K03954]
- Ndufab1 (101719526): NADH:ubiquinone oxidoreductase subunit AB1 [K03955]
- Ndufa11 (101704533): NADH:ubiquinone oxidoreductase subunit A11 [K03956]
- Ndufb1 (101726682): NADH:ubiquinone oxidoreductase subunit B1 [K03957]
- Ndufb2 (101702077): NADH:ubiquinone oxidoreductase subunit B2 [K03958]
- 101707439: NADH dehydrogenase [ubiquinone] 1 beta subcomplex subunit 3-like [K03959]
- Ndufb3 (101715109): NADH:ubiquinone oxidoreductase subunit B3 [K03959]
- Ndufb4 (101696660): NADH:ubiquinone oxidoreductase subunit B4 [K03960]
- Ndufb5 (101716995): NADH:ubiquinone oxidoreductase subunit B5 [K03961]
- Ndufb6 (101717801): NADH:ubiquinone oxidoreductase subunit B6 [K03962]
- Ndufb7 (101716634): NADH:ubiquinone oxidoreductase subunit B7 [K03963]
- Ndufb8 (101715438): NADH:ubiquinone oxidoreductase subunit B8 [K03964]
- Ndufb9 (101713987): NADH:ubiquinone oxidoreductase subunit B9 [K03965]
- Ndufb10 (101723731): NADH:ubiquinone oxidoreductase subunit B10 [K03966]
- Ndufc1 (101714309): NADH:ubiquinone oxidoreductase subunit C1 [K03967]
- Ndufc2 (101717191): NADH:ubiquinone oxidoreductase subunit C2 [K03968]
- Ppp3ca (101698959): protein phosphatase 3 catalytic subunit alpha [K04348; EC 3.1.3.16]
- Ppp3cb (101708178): protein phosphatase 3 catalytic subunit beta [K04348; EC 3.1.3.16]
- Ppp3cc (101719947): protein phosphatase 3 catalytic subunit gamma [K04348; EC 3.1.3.16]
- Atf4 (101724287): activating transcription factor 4 [K04374]
- Rac1 (101706434): ras-related C3 botulinum toxin substrate 1 (rho family, small GTP binding protein Rac1) [K04392]
- Casp9 (101702898): caspase 9 [K04399; EC 3.4.22.62]
- Map3k5 (101712051): mitogen-activated protein kinase kinase kinase 5 [K04426; EC 2.7.11.25]
- Map2k3 (101718318): mitogen-activated protein kinase kinase 3 [K04432; EC 2.7.12.2]
- Map2k6 (101703028): mitogen-activated protein kinase kinase 6 [K04433; EC 2.7.12.2]
- Mapk11 (101705370): mitogen-activated protein kinase 11 [K04441; EC 2.7.11.24]
- Mapk12 (101706002): mitogen-activated protein kinase 12 [K04441; EC 2.7.11.24]
- Mapk13 (101715692): mitogen-activated protein kinase 13 [K04441; EC 2.7.11.24]
- Mapk14 (106007524): mitogen-activated protein kinase 14 [K04441; EC 2.7.11.24]
- Tp53 (101701769): tumor protein p53 [K04451]
- Ddit3 (101715873): DNA damage inducible transcript 3 [K04452]
- Ubqln4 (101702766): ubiquilin 4 [K04523]
- Ubqln2 (101705561): ubiquilin 2 [K04523]
- Ubqln1 (101715174): ubiquilin 1 [K04523]
- Ubqln3 (101721328): ubiquilin-3 [K04523]
- Prkn (101700770): parkin RBR E3 ubiquitin protein ligase [K04556; EC 2.3.2.31]
- Sod1 (101713304): superoxide dismutase 1 [K04565; EC 1.15.1.1]
- Ccs (101719392): copper chaperone for superoxide dismutase [K04569]
- Bcl2l1 (101713410): BCL2 like 1 [K04570]
- 101720105: bcl-2-like protein 1 [K04570]
- Nefl (101704332): neurofilament light [K04572]
- Nefm (101703965): neurofilament medium [K04573]
- Nefh (101704170): neurofilament heavy [K04574]
- Als2 (101698373): ALS2, alsin Rho guanine nucleotide exchange factor [K04575]
- Dctn1 (101703706): dynactin subunit 1 [K04648]
- Bid (101710493): BH3 interacting domain death agonist [K04726]
- LOC101722472 (101722472): BH3 interacting domain death agonist [K04726]
- Caspase-12 (101725565): caspase-12 [K04741; EC 3.4.22.-]
- Itpr3 (101706978): inositol 1,4,5-trisphosphate receptor type 3 [K04960]
- Erbb4 (101725806): erb-b2 receptor tyrosine kinase 4 [K05085; EC 2.7.10.1]
- Tnfrsf1b (101712824): TNF receptor superfamily member 1B [K05141]
- Gria1 (101724828): glutamate ionotropic receptor AMPA type subunit 1 [K05197]
- Gria2 (101708417): glutamate ionotropic receptor AMPA type subunit 2 [K05198]
- Grin1 (101720185): glutamate ionotropic receptor NMDA type subunit 1 [K05208]
- Grin2a (101716707): glutamate ionotropic receptor NMDA type subunit 2A [K05209]
- Grin2b (101723091): glutamate ionotropic receptor NMDA type subunit 2B [K05210]
- Grin2c (101698922): glutamate ionotropic receptor NMDA type subunit 2C [K05211]
- Grin2d (101710918): glutamate ionotropic receptor NMDA type subunit 2D [K05212]
- Tbk1 (101713766): TANK binding kinase 1 [K05410; EC 2.7.11.10]
- Nrg1 (101722466): neuregulin 1 [K05455]
- Nrg2 (101696461): neuregulin 2 [K05456]
- Nrg3 (101709491): neuregulin 3 [K05457]
- Nrg4 (101697877): neuregulin 4 [K05458]
- Slc1a2 (101701278): solute carrier family 1 (glial high affinity glutamate transporter), member 2 [K05613]
- Pink1 (101716045): PTEN induced putative kinase 1 [K05688; EC 2.7.11.1]
- Actg1 (101702483): actin gamma 1 [K05692]
- Actb (101717255): actin beta [K05692]
- Pfn4 (101709082): profilin family member 4 [K05759]
- Pfn1 (101719532): profilin 1 [K05759]
- Pfn3 (101722241): profilin 3 [K05759]
- Pfn2 (101725935): profilin 2 [K05759]
- Vdac1 (101708247): voltage dependent anion channel 1 [K05862]
- Ppp3r1 (101706255): protein phosphatase 3 regulatory subunit B, alpha [K06268]
- Ppp3r2 (101710684): protein phosphatase 3 regulatory subunit B, beta [K06268]
- Adrm1 (101701681): adhesion regulating molecule 1 [K06691]
- Psmd9 (101704885): proteasome 26S subunit, non-ATPase 9 [K06693]
- Mtor (101725626): mechanistic target of rapamycin [K07203; EC 2.7.11.1]
- 101697674: tubulin alpha-3 chain [K07374]
- Tubal3 (101697931): tubulin alpha like 3 [K07374]
- Lrrc74b (101701752): leucine rich repeat containing 74B [K07374]
- 101707673: tubulin alpha-1C chain-like [K07374]
- Tuba8 (101709208): tubulin alpha 8 [K07374]
- 101710474: tubulin alpha-3 chain-like [K07374]
- 101715424: tubulin alpha-1B chain-like [K07374]
- 101715767: uncharacterized LOC101715767 [K07374]
- Tuba1b (101716697): tubulin alpha 1b [K07374]
- Tuba4a (101720265): tubulin alpha 4a [K07374]
- 101726622: tubulin alpha-1C chain-like [K07374]
- 106010591: tubulin alpha-1D chain-like [K07374]
- Tubb3 (101696466): tubulin beta 3 class III [K07375]
- 101699451: tubulin beta chain-like [K07375]
- Tubb (101701708): tubulin beta class I [K07375]
- Tubb4b (101712490): tubulin beta 4B class IVb [K07375]
- Tubb6 (101720443): tubulin beta 6 class V [K07375]
- Tubb1 (101720612): tubulin beta 1 class VI [K07375]
- Tubb4a (101724524): tubulin beta 4A class IVa [K07375]
- Tubb2a (101726751): tubulin beta 2A class IIa [K07375]
- Tubb2a (147826157): tubulin beta [K07375]
- Prph (101714819): peripherin [K07607]
- Rab1a (101712610): RAB1A, member RAS oncogene family [K07874]
- Rab5a (101710661): RAB5A, member RAS oncogene family [K07887]
- Rab8a (101709178): RAB8A, member RAS oncogene family [K07901]
- Rab39b (101718145): RAB39B, member RAS oncogene family [K07925]
- Ulk2 (101712848): unc-51 like autophagy activating kinase 2 [K08269; EC 2.7.11.1]
- Atg13 (101722321): autophagy related 13 [K08331]
- Pik3r4 (101707122): phosphoinositide-3-kinase regulatory subunit 4 [K08333; EC 2.7.11.1]
- Becn1 (101712212): beclin 1 [K08334]
- 101713661: beclin-2-like [K08334]
- 101697060: cytochrome c [K08738]
- 101698192: cytochrome c [K08738]
- 101700356: cytochrome c [K08738]
- 101704529: cytochrome c [K08738]
- 101704956: cytochrome c [K08738]
- 101706454: cytochrome c [K08738]
- 101711005: cytochrome c [K08738]
- 101713105: cytochrome c [K08738]
- Cycs (101718508): cytochrome c [K08738]
- 101721536: cytochrome c [K08738]
- 101723798: cytochrome c [K08738]
- 101724567: cytochrome c [K08738]
- Ern1 (101714734): endoplasmic reticulum to nucleus signaling 1 [K08852; EC 2.7.11.1, 3.1.26.-]
- Eif2ak3 (101713561): eukaryotic translation initiation factor 2 alpha kinase 3 [K08860; EC 2.7.11.1]
- LOC101714834 (101714834): uncharacterized LOC101714834 [K09027]
- Xbp1 (101723083): X-box binding protein 1 [K09027]
- Atf6 (101706597): activating transcription factor 6 [K09054]
- Tpr (101706333): translocated promoter region, nuclear basket protein [K09291]
- Hspa5 (101713339): heat shock protein family A (Hsp70) member 5 [K09490; EC 5.6.1.10]
- Kif5a (101711370): kinesin family member 5A [K10396; EC 5.6.1.3]
- Kif5c (101711539): kinesin family member 5C [K10396; EC 5.6.1.3]
- Kif5b (101718070): kinesin family member 5B [K10396; EC 5.6.1.3]
- Klc3 (101698001): kinesin light chain 3 [K10407]
- Klc2 (101700298): kinesin light chain 2 [K10407]
- Klc1 (101710626): kinesin light chain 1 [K10407]
- Klc4 (101720397): kinesin light chain 4 [K10407]
- Dnah5 (101697713): dynein axonemal heavy chain 5 [K10408]
- Dnah3 (101698028): dynein axonemal heavy chain 3 [K10408]
- Dnah10 (101699306): dynein axonemal heavy chain 10 [K10408]
- Dnah8 (101699441): dynein axonemal heavy chain 8 [K10408]
- Dnah11 (101701195): dynein axonemal heavy chain 11 [K10408]
- Dnah2 (101703301): dynein axonemal heavy chain 2 [K10408]
- Dnah17 (101704510): dynein axonemal heavy chain 17 [K10408]
- Dnah9 (101705214): dynein axonemal heavy chain 9 [K10408]
- Dnah12 (101705993): dynein axonemal heavy chain 12 [K10408]
- Dnah6 (101711385): dynein axonemal heavy chain 6 [K10408]
- Dnah7 (101714163): dynein axonemal heavy chain 7 [K10408]
- Dnah1 (101722978): dynein axonemal heavy chain 1 [K10408]
- Dnai1 (101703186): dynein axonemal intermediate chain 1 [K10409]
- Dnali1 (101698493): dynein axonemal light intermediate chain 1 [K10410]
- Dnal1 (101711582): dynein axonemal light chain 1 [K10411]
- Dnal4 (101701945): dynein axonemal light chain 4 [K10412]
- Dctn2 (101713049): dynactin subunit 2 [K10424]
- Dctn3 (101706314): dynactin subunit 3 [K10425]
- Dctn4 (101697514): dynactin subunit 4 [K10426]
- Dctn5 (101720702): dynactin subunit 5 [K10427]
- Dctn6 (101721818): dynactin subunit 6 [K10428]
- Map1lc3b (101709236): microtubule associated protein 1 light chain 3 beta [K10435]
- Map1lc3a (101710069): microtubule associated protein 1 light chain 3 alpha [K10435]
- Setx (101712154): senataxin [K10706; EC 5.6.2.5, 5.6.2.3]
- Vapb (101711978): VAMP associated protein B and C [K10707]
- Dnai2 (101721426): dynein axonemal intermediate chain 2 [K11143]
- Ndufb11 (101715592): NADH:ubiquinone oxidoreductase subunit B11 [K11351]
- Ndufa12 (101710903): NADH:ubiquinone oxidoreductase subunit A12 [K11352]
- Ndufa13 (101721624): NADH:ubiquinone oxidoreductase subunit A13 [K11353]
- Hdac6 (101708442): histone deacetylase 6 [K11407; EC 3.5.1.98]
- Tomm40l (101699629): translocase of outer mitochondrial membrane 40 like [K11518]
- Tomm40 (101716859): translocase of outer mitochondrial membrane 40 [K11518]
- Derl1 (101722706): derlin 1 [K11519]
- Ranbp2 (101698338): RAN binding protein 2 [K12172; EC 2.3.2.-]
- Chmp2b (101717020): charged multivesicular body protein 2B [K12192]
- Tank (101698139): TRAF family member-associated NF-kappa-B activator [K12650]
- Hnrnpa3 (101697298): heterogeneous nuclear ribonucleoprotein A3 [K12741]
- 101703162: heterogeneous nuclear ribonucleoprotein A1-like [K12741]
- Hnrnpa1 (101711324): heterogeneous nuclear ribonucleoprotein A1 [K12741]
- 101726433: heterogeneous nuclear ribonucleoprotein A1-like [K12741]
- 106007802: heterogeneous nuclear ribonucleoprotein A1-like [K12741]
- Alyref (101714006): Aly/REF export factor [K12881]
- Ncbp1 (101698074): nuclear cap binding protein subunit 1 [K12882]
- Srsf3 (101711396): serine and arginine rich splicing factor 3 [K12892]
- Srsf7 (101704042): serine and arginine rich splicing factor 7 [K12896]
- Fus (101716667): FUS RNA binding protein [K13098]
- Hnrnpa2b1 (101715990): heterogeneous nuclear ribonucleoprotein A2/B1 [K13158]
- Matr3 (101717725): matrin 3 [K13213]
- Nos1 (101711993): nitric oxide synthase 1 [K13240; EC 1.14.13.39]
- Nos2 (101699617): nitric oxide synthase 2 [K13241; EC 1.14.13.39]
- Vcp (101712176): valosin containing protein [K13525]
- Sec13 (101709886): SEC13 homolog, nuclear pore and COPII coat complex component [K14004]
- Nxf1 (101699957): nuclear RNA export factor 1 [K14284]
- Nxf2b (101708221): nuclear RNA export factor 2 [K14284]
- Nxt1 (101701680): nuclear transport factor 2 like export factor 1 [K14285]
- Nxt2 (101718176): nuclear transport factor 2 like export factor 2 [K14285]
- 101723716: NTF2-related export protein 2-like [K14285]
- Nup50 (101702165): nucleoporin 50 [K14295]
- Nup153 (101706615): nucleoporin 153 [K14296]
- Nup98 (101704068): nucleoporin 98 [K14297]
- Rae1 (101707168): ribonucleic acid export 1 [K14298]
- Seh1l (101726416): SEH1 like nucleoporin [K14299]
- Nup133 (101721025): nucleoporin 133 [K14300]
- Nup107 (101699022): nucleoporin 107 [K14301]
- Nup37 (101708985): nucleoporin 37 [K14302]
- Nup160 (101726409): nucleoporin 160 [K14303]
- Nup85 (101712108): nucleoporin 85 [K14304]
- Nup43 (101724478): nucleoporin 43 [K14305]
- Nup62 (101708524): nucleoporin 62 [K14306]
- Nup62cl (101726712): nucleoporin 62 C-terminal like [K14306]
- Nup58 (101722584): nucleoporin 58 [K14307]
- Nup54 (101716369): nucleoporin 54 [K14308]
- Nup93 (101707074): nucleoporin 93 [K14309]
- Nup205 (101705038): nucleoporin 205 [K14310]
- Nup188 (101711408): nucleoporin 188 [K14311]
- Nup155 (101701623): nucleoporin 155 [K14312]
- Nup35 (101715801): nucleoporin 35 [K14313]
- Nup210 (101696567): nucleoporin 210 [K14314]
- Nup210l (101706032): nucleoporin 210 like [K14314]
- Ndc1 (101707743): NDC1 transmembrane nucleoporin [K14315]
- Pom121c (101709796): nuclear envelope pore membrane protein POM 121C [K14316]
- Nup214 (101722062): nucleoporin 214 [K14317]
- Nup88 (101726684): nucleoporin 88 [K14318]
- Sqstm1 (101724587): sequestosome 1 [K14381]
- Actr1b (101715545): ARP1 actin-related protein 1 homolog B, centractin beta [K16575]
- Actr1a (101723337): ARP1 actin-related protein 1 homolog A, centractin alpha [K16575]
- Actr10 (101703848): actin-related protein 10 homolog [K16576]
- Anxa7 (101707202): annexin A7 [K17095]
- Anxa11 (101709830): annexin A11 [K17095]
- Rb1cc1 (101696553): RB1 inducible coiled-coil 1 [K17589]
- 101721047: RB1-inducible coiled-coil protein 1-like [K17589]
- Atg14 (101723970): autophagy related 14 [K17889]
- Atg2a (101706866): autophagy related 2A [K17906]
- Atg2b (101716535): autophagy related 2B [K17906]
- Wipi1 (101722436): WD repeat domain, phosphoinositide interacting 1 [K17908]
- Wipi2 (101722837): WD repeat domain, phosphoinositide interacting 2 [K17908]
- Ambra1 (101725050): autophagy and beclin 1 regulator 1 [K17985]
- Gle1 (101722063): GLE1, RNA export mediator [K18723]
- Spg11 (101701583): spastic paraplegia 11 (autosomal recessive) [K19026]
- Atg101 (101707182): autophagy related 101 [K19730]
- Optn (101725616): optineurin [K19946]
- Sigmar1 (101707150): sigma non-opioid intracellular receptor [K20719]
- Mcu (101700272): mitochondrial calcium uniporter [K20858]
- Nrbf2 (101712097): nuclear receptor binding factor 2 [K21246]
- Ulk1 (101714353): unc-51 like autophagy activating kinase 1 [K21357; EC 2.7.11.1]
- Chchd10 (101700511): coiled-coil-helix-coiled-coil-helix domain containing 10 [K22759]
- Fig4 (101713458): FIG4 phosphoinositide 5-phosphatase [K22913; EC 3.1.3.-]
- Tardbp (101697585): TAR DNA binding protein [K23600]
- C9orf72 (101711729): chromosome unknown open reading frame, human C9orf72 [K23609]
- Wdr41 (101714394): WD repeat domain 41 [K23610]
- Smcr8 (101696614): Smith-Magenis syndrome chromosome region, candidate 8 [K23611]
- Atxn2l (101717578): ataxin 2 like [K23625]
- Atxn2 (101726106): ataxin 2 [K23625]

Name of this pathway: Amyotrophic lateral sclerosis - Heterocephalus glaber (naked mole-rat)
KEGG pathway hgl05014
Class: Human Diseases > Neurodegenerative disease
